Organism: Xenorhabdus eapokensis. Proteins placed by automatic annotation (unreviewed entries).

Sub-pathway: nicotinate D-ribonucleotide from nicotinate
Step 1 of 1: nicotinate phosphoribosyltransferase (EC 6.3.4.21). Genes: pncB (Xedl_00573, A0A1Q5TYN5)
  5-phospho-alpha-D-ribose 1-diphosphate + nicotinate + ATP + H2O = nicotinate beta-D-ribonucleotide + ADP + phosphate + diphosphate [RHEA:36163]

Sub-pathway: deamido-NAD(+) from nicotinate D-ribonucleotide
Step 1 of 1: nicotinate-nucleotide adenylyltransferase (EC 2.7.7.18). Genes: nadD (Xedl_00348, A0A1Q5TY64)
  nicotinate beta-D-ribonucleotide + ATP + H(+) = deamido-NAD(+) + diphosphate [RHEA:22860]

Sub-pathway: NAD(+) from deamido-NAD(+) (L-Gln route)
Step 1 of 1: NAD(+) synthase (glutamine-hydrolyzing) (EC 6.3.5.1). Genes: nadE (Xedl_01506, A0A1Q5TUS4)
  deamido-NAD(+) + L-glutamine + ATP + H2O = L-glutamate + AMP + diphosphate + NAD(+) + H(+) [RHEA:24384]

Pathway: NAD(+) biosynthesis (cofactor biosynthesis) in Xenorhabdus eapokensis.
